Lipid A biosynthesis in Alkalilimnicola ehrlichii MLHE-1

Genome GCF_000014785.1 (Gammaproteobacteria); 9 of 9 orthologous groups present.

- LpxA, Acyl-[acyl carrier protein]--UDP-N-acetylglucosamine O-acyltransferase (COG1043; EC 2.3.1.129): MLG_RS09415 (WP_011629590.1, 258 aa)
- LpxC, UDP-3-O-acyl-N-acetylglucosamine deacetylase (COG0774; EC 3.5.1.108): MLG_RS11080 (WP_011629922.1, 305 aa)
- LpxD, UDP-3-O-[3-hydroxymyristoyl] glucosamine N-acyltransferase (COG1044; EC 2.3.1.191): MLG_RS13765 (WP_011630454.1, 352 aa)
- LpxB, Lipid A disaccharide synthetase (COG0763; EC 2.4.1.182): MLG_RS09410 (WP_011629589.1, 382 aa)
- LpxK, Tetraacyldisaccharide-1-P 4'-kinase (Lipid A 4'-kinase) (COG1663; EC 2.7.1.130): MLG_RS07320 (WP_011629178.1, 331 aa)
- KdsA, 3-deoxy-D-manno-octulosonic acid (KDO) 8-phosphate synthase (COG2877; EC 2.5.1.55): MLG_RS09355 (WP_011629578.1, 277 aa)
- KdsB, CMP-2-keto-3-deoxyoctulosonic acid synthetase (COG1212; EC 2.7.7.38): MLG_RS07315 (WP_011629177.1, 259 aa)
- KdtA, 3-deoxy-D-manno-octulosonic-acid transferase (COG1519; EC 2.4.99.12;EC 2.4.99.13): MLG_RS13330 (WP_011630370.1, 415 aa)
- LpxP, Palmitoleoyl-ACP: Kdo2-lipid-IV acyltransferase (COG1560; EC 2.3.1.242): MLG_RS13245 (WP_041718077.1, 298 aa), MLG_RS13335 (WP_011630371.1, 307 aa), MLG_RS14185 (WP_011630538.1, 324 aa)
